Oxidative Phosphorylation in Listeria weihenstephanensis FSL R9 0317
Subsystem of EMBL GEMs Listeria weihenstephanensis FSL R9 0317, a genome-scale metabolic model of Listeria weihenstephanensis FSL R9 0317. It holds 9 reactions and 13 genes.
The model file names no subsystems; reactions are grouped by the subsystem or pathway that their identifiers have in BiGG, VMH, KEGG or MetaCyc, so a group may be only a fragment of its pathway.

1. Glycerol-3-phosphate dehydrogenase (ubiquinone-8)
   Glycerol 3-phosphate + Ubiquinone-8 → Dihydroxyacetone phosphate + Ubiquinol-8  (cytosol)
   Genes: WP_036062213.1

2. Glycerol-3-phosphate dehydrogenase (demethylmenaquinone-8), EC 1.1.99.5
   2-Demethylmenaquinone 8 + Glycerol 3-phosphate → 2-Demethylmenaquinol 8 + Dihydroxyacetone phosphate  (cytosol)
   Genes: WP_036062213.1

3. NADPH Quinone Reductase (Ubiquinone-8)
   H+ + Nicotinamide adenine dinucleotide phosphate - reduced + Ubiquinone-8 → Nicotinamide adenine dinucleotide phosphate + Ubiquinol-8  (cytosol)
   Genes: WP_036063507.1

4. Nitrate reductase (Ubiquinol-8)
   2 H+ [cytosol] + Nitrate [cytosol] + Ubiquinol-8 [cytosol] → H2O [cytosol] + Nitrite [cytosol] + Ubiquinone-8 [cytosol] + 2 H+ [extracellular space]
   Genes: WP_036058895.1 and WP_036058898.1 and WP_036058931.1 and WP_077912429.1

5. Pyruvate oxidase
   H2O + Pyruvate + Ubiquinone-8 → Acetate + CO2 + Ubiquinol-8  (cytosol)
   Genes: WP_036059598.1

6. QRr
   H+ + Nicotinamide adenine dinucleotide phosphate - reduced + Ubiquinone → Nicotinamide adenine dinucleotide phosphate + Ubiquinol  (cytosol)
   Genes: WP_036058714.1

7. Thioredoxin reductase (NADPH), EC 1.8.1.9
   H+ + Nicotinamide adenine dinucleotide phosphate - reduced + Oxidized thioredoxin → Nicotinamide adenine dinucleotide phosphate + Reduced thioredoxin  (cytosol)
   Genes: WP_036059730.1 or WP_036059758.1 or WP_036060926.1 or WP_036061333.1 or WP_036061385.1

8. Glycerol-3-phosphate dehydrogenase (menaquinone-8)
   Glycerol 3-phosphate + Menaquinone 8 → Dihydroxyacetone phosphate + Menaquinol 8  (cytosol)
   Genes: WP_036062213.1

9. Nitrate reductase (Menaquinol-8)
   2 H+ [cytosol] + Menaquinol 8 [cytosol] + Nitrate [cytosol] → H2O [cytosol] + Menaquinone 8 [cytosol] + Nitrite [cytosol] + 2 H+ [extracellular space]
   Genes: WP_036058895.1 and WP_036058898.1 and WP_036058931.1 and WP_077912429.1